One subsystem of YL32 (AGStecher/OMM12-Resource), a genome-scale metabolic model of Enterocloster clostridioformis: 7 reactions and 2 genes.

1. pyruvate:pyruvate acetaldehydetransferase (decarboxylating), EC 2.2.1.6, 4.1.3.18
   H+ + 2 Pyruvate -> CO2 + ALCTT  (cytosol)
   Genes: QQR02777_1 or QQR03117_1
   KEGG R00006; MetaNetX MNXR106335

2. 2-Acetolactate pyruvate-lyase (carboxylating), EC 2.2.1.6, 4.1.3.18
   ALCTT + TPP <-> Pyruvate + 2-Hydroxyethyl-ThPP  (cytosol)
   Genes: QQR02777_1 or QQR03117_1
   KEGG R03050; MetaNetX MNXR107912

3. pyruvate:thiamin diphosphate acetaldehydetransferase (decarboxylating), EC 2.2.1.6, 4.1.3.18
   H+ + Pyruvate + TPP -> CO2 + 2-Hydroxyethyl-ThPP  (cytosol)
   Genes: QQR02777_1 or QQR03117_1
   KEGG R00014; MetaNetX MNXR102428

4. (S)-2-Aceto-2-hydroxybutanoate pyruvate-lyase (carboxylating), EC 2.2.1.6, 4.1.3.18
   2-Hydroxyethyl-ThPP + 2-Oxobutyrate <-> TPP + 2-Aceto-2-hydroxybutanoate  (cytosol)
   Genes: QQR02777_1 or QQR03117_1

5. (S)-2-Acetolactate pyruvate-lyase (carboxylating), EC 2.2.1.6, 4.1.3.18
   TPP + (2S)-2-hydroxy-2-methyl-3-oxobutanoate <-> Pyruvate + 2-Hydroxyethyl-ThPP  (cytosol)
   Genes: QQR02777_1 or QQR03117_1

6. pyruvate:2-oxobutanoate acetaldehydetransferase (decarboxylating), EC 2.2.1.6, 4.1.3.18
   H+ + Pyruvate + 2-Oxobutyrate -> CO2 + 2-Aceto-2-hydroxybutanoate  (cytosol)
   Genes: QQR02777_1 or QQR03117_1

7. pyruvate:pyruvate acetaldehydetransferase (decarboxylating), EC 2.2.1.6, 4.1.3.18
   H+ + 2 Pyruvate -> CO2 + (2S)-2-hydroxy-2-methyl-3-oxobutanoate  (cytosol)
   Genes: QQR02777_1 or QQR03117_1

Genes: QQR02777_1, QQR03117_1

Subsystem: pyruvate fermentation to (S)-acetoin